Energy Metabolism in Mycobacterium holsaticum M7
Subsystem of EMBL GEMs Mycobacterium holsaticum M7, a genome-scale metabolic model of Mycobacterium holsaticum M7. It holds 3 reactions and 3 genes.
The model file names no subsystems; reactions are grouped by the subsystem or pathway that their identifiers have in BiGG, VMH, KEGG or MetaCyc, so a group may be only a fragment of its pathway.

- 2 H2 + NADP+ + Ferredoxin (oxidized form 4:2) <=> 3 H+ + NADPH + Ferredoxin (reduced form 4:2) in the cytosol. Ferredoxin NADPH linked hydrogenase, no gene assigned.
- 3 H+ [cytosol] + NADH [cytosol] + Ubiquinone [cytosol] => NAD+ [cytosol] + 2 H+ [extracellular space] + Ubiquinol [cytosol]. NADH dehydrogenase, encoded by WP_069407456.1 or WP_069408107.1.
- FADH2 + Ubiquinone => FAD + Ubiquinol in the cytosol. Succinate dehydrogenase cytochrome b, encoded by WP_069406245.1.

Genes: WP_069407456.1, WP_069408107.1, WP_069406245.1